Thyroid cancer - Physeter macrocephalus (sperm whale)
KEGG pathway pcad05216
Organism: Physeter macrocephalus (sperm whale) (Eukaryotes > Animals > Mammals > Artiodactyla)
Derived from the reference map by orthology, which does not show that the pathway is active here.
Class: Human Diseases > Cancer: specific types

Thyroid cancer is the most common endocrine malignancy and accounts for the majority of endocrine cancer- related deaths each year. More than 95% of thyroid carcinomas are derived from follicular cells. Their behavior varies from the indolent growing, well-differentiated papillary and follicular carcinomas (PTC and FTC, respectively) to the extremely aggressive undifferentiated carcinoma (UC). Somatic rearrangements of RET and TRK are almost exclusively found in PTC and may be found in early stages. The most distinctive molecular features of FTC are the prominence of aneuploidy and the high prevalence of RAS mutations and PAX8-PPAR{gamma} rearrangements. p53 seems to play a crucial role in the dedifferentiation process of thyroid carcinoma.

Interactions and regulation (reference wiring, genes placed by orthology):
  Key: -> activation, -| inhibition, => induced expression, =| repressed expression, --- binding, -+- dissociation, ..> indirect effect, -/- lost interaction, ... state change.
  RET/CCDC6/NCOA4 ..> HRAS group (HRAS, KRAS, NRAS, 102992439 [NRAS])
  HRAS group -> BRAF
  BRAF -> MAP2K1/MAP2K2 (phosphorylation)
  MAP2K1/MAP2K2 -> MAPK1/MAPK3 (phosphorylation)
  NTRK1 group (NTRK1, TPM3, TPR, TFG, 112064055 [TFG]) ..> HRAS group
  PPARG/PAX8 --- RXRA/RXRB/RXRG
  TP53 -/- CDKN1A; GADD45A/GADD45B/GADD45G; BAK1; DDB2; POLK
  CTNNB1 -+- CDH1
  CTNNB1 -> TCF7 group (TCF7, TCF7L1, TCF7L2, LEF1)
  TCF7 group => MYC; CCND1

Genes:
  RET (102984604): proto-oncogene tyrosine-protein kinase receptor Ret isoform X2 [K05126; EC 2.7.10.1]
  CCDC6 (102983452): coiled-coil domain-containing protein 6 [K09288]
  NCOA4 (102975079): nuclear receptor coactivator 4 isoform X1 [K09289]
  NTRK1 (102990275): high affinity nerve growth factor receptor isoform X2 [K03176; EC 2.7.10.1]
  TPM3 (102987698): tropomyosin alpha-3 chain isoform X4 [K09290]
  TPR (102993712): nucleoprotein TPR isoform X2 [K09291]
  TFG (102991870): protein TFG [K09292]
  112064055: LOW QUALITY PROTEIN: protein TFG-like [K09292]
  HRAS (102994715): GTPase HRas isoform X2 [K02833]
  102992439: LOW QUALITY PROTEIN: GTPase NRas-like [K07828]
  NRAS (102982641): LOW QUALITY PROTEIN: GTPase NRas [K07828]
  KRAS (102977125): GTPase KRas isoform X1 [K07827]
  BRAF (102986916): serine/threonine-protein kinase B-raf isoform X3 [K04365; EC 2.7.11.1]
  MAP2K1 (102992191): dual specificity mitogen-activated protein kinase kinase 1 [K04368; EC 2.7.12.2]
  MAP2K2 (102994150): dual specificity mitogen-activated protein kinase kinase 2 [K04369; EC 2.7.12.2]
  MAPK1 (102984305): mitogen-activated protein kinase 1 [K04371; EC 2.7.11.24]
  MAPK3 (102989074): mitogen-activated protein kinase 3 [K04371; EC 2.7.11.24]
  PAX8 (102977097): paired box protein Pax-8 [K09293]
  PPARG (102986529): peroxisome proliferator-activated receptor gamma isoform X3 [K08530]
  RXRA (102992401): retinoic acid receptor RXR-alpha [K08524]
  RXRB (102973179): retinoic acid receptor RXR-beta isoform X2 [K08525]
  RXRG (102980836): retinoic acid receptor RXR-gamma [K08526]
  TP53 (102985658): cellular tumor antigen p53 [K04451]
  CDKN1A (102995437): cyclin-dependent kinase inhibitor 1 [K06625]
  GADD45A (102974987): growth arrest and DNA damage-inducible protein GADD45 alpha [K04402]
  GADD45B (102993403): growth arrest and DNA damage-inducible protein GADD45 beta [K04402]
  GADD45G (102986518): growth arrest and DNA damage-inducible protein GADD45 gamma [K04402]
  BAK1 (102991092): bcl-2 homologous antagonist/killer [K14021]
  DDB2 (102974256): DNA damage-binding protein 2 isoform X1 [K10140]
  POLK (102976634): DNA polymerase kappa isoform X1 [K03511; EC 2.7.7.7]
  CDH1 (102988252): cadherin-1 isoform X2 [K05689]
  CTNNB1 (102987227): catenin beta-1 [K02105]
  TCF7 (102992878): transcription factor 7 isoform X7 [K02620]
  TCF7L1 (102974053): transcription factor 7-like 1 [K04490]
  TCF7L2 (102987858): transcription factor 7-like 2 isoform X1 [K04491]
  LEF1 (102996605): lymphoid enhancer-binding factor 1 isoform X1 [K04492]
  MYC (102988128): myc proto-oncogene protein [K04377]
  CCND1 (102996914): G1/S-specific cyclin-D1 [K04503]

Related pathways:
  PPAR signaling pathway; MAPK signaling pathway; p53 signaling pathway; Wnt signaling pathway; Adherens junction
